# Haus6
Organism: Mus musculus (translated from human by orthology)
Evidence: text mining, prediction, high-throughput screens or automatic expansion of pathway diagrams; not curated as such by hand
Identifier: Q6NV99

Text-mined or predicted regulation:
Transcription factors without a cited paper, each regulates transcription of Haus6: Cebpa, Ctcf, E2f1, E2f4, Ets1, Gata3, Mitf, Tfap2c [PAZAR, DoRothEA confidence D]